S-adenosyl-L-methionine biosynthesis in Spiroplasma helicoides

Class: Amino-acid biosynthesis. Proteins placed by automatic annotation (unreviewed entries).

Sub-pathway: S-adenosyl-L-methionine from L-methionine
Step 1 of 1: methionine adenosyltransferase (EC 2.5.1.6). Genes: metK (SHELI_v1c07520, A0A1B3SL81)
  L-methionine + ATP + H2O = S-adenosyl-L-methionine + phosphate + diphosphate [RHEA:21080]
